Tyrosine metabolism in Curtobacterium flaccumfaciens MEB126
Subsystem of AGORA2 Curtobacterium flaccumfaciens MEB126, a genome-scale metabolic model of Curtobacterium flaccumfaciens MEB126, version 2.01. It holds 5 reactions and 9 genes.

- 5-Carboxy-2-oxohept-3-enedioate + proton -> 2-Hydroxyhepta-2-4-dienedioate + Carbon dioxide in the cytosol. 5 carboxy 2 oxohept 3 enedioate decarboxylation (EC 4.1.1.68), encoded by Curtobacterium_flaccumfaciens_MEB126__.RAST.CDS.2062.
- 2-Hydroxyhepta-2-4-dienedioate <-> 2-Oxohept-3-ene-1,7-dioate in the cytosol. 2-hydroxyhepta-2,4-diene-1,7-dioate isomerase (EC 4.1.1.68), encoded by Curtobacterium_flaccumfaciens_MEB126__.RAST.CDS.2062.
- L-Arogenate + Nicotinamide adenine dinucleotide <-> Carbon dioxide + Nicotinamide adenine dinucleotide - reduced + L-tyrosine in the cytosol. Arogenate dehydrogenase (NAD+) (EC 1.3.1.43), encoded by Curtobacterium_flaccumfaciens_MEB126__.RAST.CDS.348.
- L-Arogenate + Nicotinamide adenine dinucleotide phosphate <-> Carbon dioxide + Nicotinamide adenine dinucleotide phosphate - reduced + L-tyrosine in the cytosol. Arogenate dehydrogenase (NADP+) (EC 1.3.1.78), encoded by Curtobacterium_flaccumfaciens_MEB126__.RAST.CDS.348.
- 2-Oxoglutarate + L-tyrosine <-> 3-(4-hydroxyphenyl)pyruvate + L-glutamate in the cytosol. Tyrosine Transaminase (EC 2.6.1.1, 2.6.1.5, 2.6.1.57, 2.6.1.9), encoded by (Curtobacterium_flaccumfaciens_MEB126__.RAST.CDS.2834 or Curtobacterium_flaccumfaciens_MEB126__.RAST.CDS.893 or Curtobacterium_flaccumfaciens_MEB126__.RAST.CDS.2134 or Curtobacterium_flaccumfaciens_MEB126__.RAST.CDS.3104 or Curtobacterium_flaccumfaciens_MEB126__.RAST.CDS.1053) or (Curtobacterium_flaccumfaciens_MEB126__.RAST.CDS.289 and Curtobacterium_flaccumfaciens_MEB126__.RAST.CDS.357).

Genes: Curtobacterium_flaccumfaciens_MEB126__.RAST.CDS.2062, Curtobacterium_flaccumfaciens_MEB126__.RAST.CDS.348, Curtobacterium_flaccumfaciens_MEB126__.RAST.CDS.2834, Curtobacterium_flaccumfaciens_MEB126__.RAST.CDS.893, Curtobacterium_flaccumfaciens_MEB126__.RAST.CDS.2134, Curtobacterium_flaccumfaciens_MEB126__.RAST.CDS.3104, Curtobacterium_flaccumfaciens_MEB126__.RAST.CDS.1053, Curtobacterium_flaccumfaciens_MEB126__.RAST.CDS.289, Curtobacterium_flaccumfaciens_MEB126__.RAST.CDS.357